Protein lipoylation via endogenous pathway in Cellulomonas cellasea

Class: Protein modification. Proteins placed by automatic annotation (unreviewed entries).

Sub-pathway: protein N(6)-(lipoyl)lysine from octanoyl-[acyl-carrier-protein]
Step 1 of 2: lipoyl(octanoyl) transferase (EC 2.3.1.181). Genes: lipB (CCE01nite_31140, A0A4Y3L0W0)
  octanoyl-[ACP] + L-lysyl-[protein] = N(6)-octanoyl-L-lysyl-[protein] + holo-[ACP] + H(+) [RHEA:17665]
Step 2 of 2: lipoyl synthase (EC 2.8.1.8). Genes: lipA (CCE01nite_31160, A0A4Y3KZ57)
  [[Fe-S] cluster scaffold protein carrying a second [4Fe-4S](2+) cluster] + N(6)-octanoyl-L-lysyl-[protein] + 2 oxidized [2Fe-2S]-[ferredoxin] + 2 S-adenosyl-L-methionine + 4 H(+) = [[Fe-S] cluster scaffold protein] + N(6)-[(R)-dihydrolipoyl]-L-lysyl-[protein] + 4 Fe(3+) + 2 hydrogen sulfide + 2 5'-deoxyadenosine + 2 L-methionine + 2 reduced [2Fe-2S]-[ferredoxin] [RHEA:16585]
